MapMan bin: Protein modification > glycosylation > O-linked glycosylation > hydroxyproline O-linked glycosylation > hydroxyproline-O-arabinosyltransferase (HPAT)
Species: Manihot esculenta
Database: MapMan bin assignment (MapMan store resource 540)
Identifier: 18.1.2.1.1
Parent bin: Protein modification > glycosylation > O-linked glycosylation > hydroxyproline O-linked glycosylation

Genes assigned to this bin (4):
LOC110608643, LOC110618857, LOC110613373, LOC110603603
